Tetrahydrofolate biosynthesis in Algoriphagus sanaruensis

Class: Cofactor biosynthesis. Proteins placed by automatic annotation (unreviewed entries).

Sub-pathway: 2-amino-4-hydroxy-6-hydroxymethyl-7,8-dihydropteridine diphosphate from 7,8-dihydroneopterin triphosphate
Step 3 of 4: dihydroneopterin aldolase (EC 4.1.2.25). Genes: AO498_07695 (A0A142EME0)
  7,8-dihydroneopterin = 6-hydroxymethyl-7,8-dihydropterin + glycolaldehyde [RHEA:10540]

Sub-pathway: 5,6,7,8-tetrahydrofolate from 7,8-dihydrofolate
Step 1 of 1: dihydrofolate reductase (EC 1.5.1.3). Genes: AO498_12855 (A0A142EQC4)
  (6S)-5,6,7,8-tetrahydrofolate + NADP(+) = 7,8-dihydrofolate + NADPH + H(+) [RHEA:15009]

Not placed at a step:
Other members. Genes: AO498_16160 (A0A142ES83)
